Organism: Erigeron canadensis
Source: MapMan bin assignment (PLAZA 5.0)

Genes assigned to this bin (1):
- ECA246G2010

MapMan bin: Nucleotide metabolism > pyrimidines > de novo biosynthesis > dihydroorotase
Identifier: 6.2.1.3
Parent bin: Nucleotide metabolism > pyrimidines > de novo biosynthesis
